Pathway: Phenylalanine, tyrosine and tryptophan biosynthesis - Priestia filamentosa
KEGG pathway beo00400
Organism: Priestia filamentosa (Prokaryotes > Bacteria > Bacilli > Priestia)
Genes are placed on KEGG's reference pathway by orthology. The organism may not use every step.
Class: Metabolism > Amino acid metabolism

[Shikimate pathway, phosphoenolpyruvate + erythrose-4P => chorismate (module M00022, complete in this genome)]
1) Phosphoenolpyruvate + D-Erythrose 4-phosphate => 2-Dehydro-3-deoxy-D-arabino-heptonate 7-phosphate. Phosphoenolpyruvate + D-Erythrose 4-phosphate + H2O <=> 2-Dehydro-3-deoxy-D-arabino-heptonate 7-phosphate + Orthophosphate (R01826, EC 2.5.1.54). Catalysed by 3-deoxy-7-phosphoheptulonate synthase / chorismate mutase: BEH_16085.
2) 2-Dehydro-3-deoxy-D-arabino-heptonate 7-phosphate => 3-Dehydroquinate. 2-Dehydro-3-deoxy-D-arabino-heptonate 7-phosphate <=> 3-Dehydroquinate + Orthophosphate (R03083, EC 4.2.3.4). Catalysed by 3-dehydroquinate synthase: BEH_18850.
3) 3-Dehydroquinate <=> 3-Dehydroshikimate. 3-Dehydroquinate <=> 3-Dehydroshikimate + H2O (R03084, EC 4.2.1.10). Catalysed by 3-dehydroquinate dehydratase II: BEH_08585, BEH_15415, BEH_19615.
4) 3-Dehydroshikimate <=> Shikimate. Shikimate + NADP+ <=> 3-Dehydroshikimate + NADPH + H+ (R02413, EC 1.1.1.25). Catalysed by shikimate dehydrogenase: BEH_20235.
5) Shikimate => Shikimate 3-phosphate. ATP + Shikimate <=> ADP + Shikimate 3-phosphate (R02412, EC 2.7.1.71). Catalysed by shikimate kinase: BEH_04115.
6) Shikimate 3-phosphate <=> 5-O-(1-Carboxyvinyl)-3-phosphoshikimate. Phosphoenolpyruvate + Shikimate 3-phosphate <=> Orthophosphate + 5-O-(1-Carboxyvinyl)-3-phosphoshikimate (R03460, EC 2.5.1.19). Catalysed by 3-phosphoshikimate 1-carboxyvinyltransferase: BEH_18805.
7) 5-O-(1-Carboxyvinyl)-3-phosphoshikimate => Chorismate. 5-O-(1-Carboxyvinyl)-3-phosphoshikimate <=> Chorismate + Orthophosphate (R01714, EC 4.2.3.5). Catalysed by chorismate synthase: BEH_18855.

[Tryptophan biosynthesis, chorismate => tryptophan (module M00023, partly present)]
1) Chorismate => Anthranilate. Chorismate + Ammonia <=> Anthranilate + Pyruvate + H2O (R00985, EC 4.1.3.27). Catalysed by anthranilate synthase component I: BEH_18845. Alternatively: Chorismate + L-Glutamine <=> Anthranilate + Pyruvate + L-Glutamate (R00986, EC 4.1.3.27). Catalysed by anthranilate synthase component I: BEH_18845.
2) Anthranilate <=> N-(5-Phospho-D-ribosyl)anthranilate. N-(5-Phospho-D-ribosyl)anthranilate + Diphosphate <=> Anthranilate + 5-Phospho-alpha-D-ribose 1-diphosphate (R01073, EC 2.4.2.18). Catalysed by anthranilate phosphoribosyltransferase: BEH_16020, BEH_18840.
3) N-(5-Phospho-D-ribosyl)anthranilate <=> 1-(2-Carboxyphenylamino)-1-deoxy-D-ribulose 5-phosphate (R03509, EC 5.3.1.24). Catalysed by phosphoribosylanthranilate isomerase: BEH_18830.
4) 1-(2-Carboxyphenylamino)-1-deoxy-D-ribulose 5-phosphate <=> Indoleglycerol phosphate. 1-(2-Carboxyphenylamino)-1-deoxy-D-ribulose 5-phosphate <=> Indoleglycerol phosphate + CO2 + H2O (R03508, EC 4.1.1.48). Catalysed by indole-3-glycerol phosphate synthase: BEH_18835.
5) Indoleglycerol phosphate <=> L-Tryptophan. L-Serine + Indoleglycerol phosphate <=> L-Tryptophan + D-Glyceraldehyde 3-phosphate + H2O (R02722, EC 4.2.1.20). Catalysed by tryptophan synthase alpha chain: BEH_18820; tryptophan synthase beta chain: BEH_18825.

[Phenylalanine biosynthesis, chorismate => phenylpyruvate => phenylalanine (module M00024, partly present)]
1) Chorismate <=> Prephenate (R01715, EC 5.4.99.5). Catalysed by chorismate mutase: BEH_20540; 3-deoxy-7-phosphoheptulonate synthase / chorismate mutase: BEH_16085.
2) Prephenate => Phenylpyruvate. Prephenate <=> Phenylpyruvate + H2O + CO2 (R01373, EC 4.2.1.51). Catalysed by prephenate dehydratase: BEH_20535.
3) Phenylpyruvate <=> L-Phenylalanine. L-Phenylalanine + 2-Oxoglutarate <=> Phenylpyruvate + L-Glutamate (R00694, EC 2.6.1.1, 2.6.1.9). Catalysed by aspartate aminotransferase: BEH_05455; histidinol-phosphate aminotransferase: BEH_18815; aspartate aminotransferase: BEH_01240.

[Tyrosine biosynthesis, chorismate => HPP => tyrosine (module M00025, partly present)]
1) Chorismate <=> Prephenate. Reaction R01715 (BEH_20540, BEH_16085), as in step 1 of module M00024.
2) Prephenate <=> 3-(4-Hydroxyphenyl)pyruvate. Prephenate + NAD+ <=> 3-(4-Hydroxyphenyl)pyruvate + CO2 + NADH + H+ (R01728, EC 1.3.1.12). Catalysed by prephenate dehydrogenase: BEH_18810.
3) 3-(4-Hydroxyphenyl)pyruvate <=> L-Tyrosine. L-Tyrosine + 2-Oxoglutarate <=> 3-(4-Hydroxyphenyl)pyruvate + L-Glutamate (R00734, EC 2.6.1.1, 2.6.1.9). Catalysed by aspartate aminotransferase: BEH_05455; histidinol-phosphate aminotransferase: BEH_18815; aspartate aminotransferase: BEH_01240.

[Further reactions]
L-Arogenate => L-Phenylalanine. L-Arogenate <=> L-Phenylalanine + H2O + CO2 (R00691, EC 4.2.1.51). Catalysed by prephenate dehydratase: BEH_20535.
Indoleglycerol phosphate <=> Indole. Indoleglycerol phosphate <=> Indole + D-Glyceraldehyde 3-phosphate (R02340, EC 4.2.1.20). Catalysed by tryptophan synthase alpha chain: BEH_18820; tryptophan synthase beta chain: BEH_18825.
Indole => L-Tryptophan. L-Serine + Indole <=> L-Tryptophan + H2O (R00674, EC 4.2.1.20). Catalysed by tryptophan synthase alpha chain: BEH_18820; tryptophan synthase beta chain: BEH_18825.
L-Phenylalanine <=> Phenylpyruvate. L-Phenylalanine + H2O + NAD+ <=> Phenylpyruvate + Ammonia + NADH + H+ (R00688, EC 1.4.1.20). Catalysed by phenylalanine dehydrogenase: BEH_00940.
3-(4-Hydroxyphenyl)pyruvate <=> L-Tyrosine. L-Tyrosine + H2O + NAD+ <=> 3-(4-Hydroxyphenyl)pyruvate + Ammonia + NADH + H+ (R09830, EC 1.4.1.20). Catalysed by phenylalanine dehydrogenase: BEH_00940.

[Modules complete in this genome]
Shikimate pathway, phosphoenolpyruvate + erythrose-4P => chorismate (M00022)
